Archaeal ribosomal proteins in Aeribacillus pallidus KCTC3564

Genome GCF_002243625.1 (Bacilli); 1 of 33 orthologous groups present.

- Rpl7Ae, Ribosomal protein L7Ae (RNA K-turn-binding protein) (COG1358): AP3564_RS05825 (WP_063387152.1, 82 aa), AP3564_RS16440 (WP_094246025.1, 99 aa)
Not found in this genome: RPP1A (COG2058), RPL13 (COG4352), RPL14A (COG2163), RPL15A (COG1632), RPL18A (COG1727), RPL19A (COG2147), RPL20A (COG2157), RPL21A (COG2139), RPL24A (COG2075), RPL30E (COG1911), RPL31A (COG2097), Rpl32e (COG1717), RPL34A (COG2174), Rpl35A (COG2451), RPL43A (COG1997), RPL37A (COG2126), RPL39 (COG2167), RPL40A (COG1552), RPL42A (COG1631), RPS3A (COG1890), RPS4A (COG1471), RPS6A (COG2125), RPS8A (COG2007), RPS17A (COG1383), RPS19A (COG2238), RPS24A (COG2004), RPS25 (COG4901), RPS26B (COG4830), RPS27ae (COG1998), RPS27A (COG2051), RPS28A (COG2053), RPS30 (COG4919)
